# Mannose type O-glycan biosynthesis - Squalius cephalus (European chub)
KEGG pathway scep00515
Organism: Squalius cephalus (European chub)
Projected from a reference pathway through KEGG orthologs, so not all of it need apply to this organism.
Only part of this genome's gene assignments is listed here.
Class: Metabolism > Glycan biosynthesis and metabolism

## O-glycan biosynthesis, mannose type (core M3) (module M00872, partly present)
Step 1: Dolichyl phosphate D-mannose + [Protein]-L-serine => (Man)1 (Ser/Thr)1. Reaction R07620.
Step 2: (Man)1 (Ser/Thr)1 => (GlcNAc)1 (Man)1 (Ser/Thr)1. UDP-N-acetyl-D-glucosamine + G13027 <=> UDP + G13087 (R11407, EC 2.4.1.312). Catalysed by protein O-mannose beta-1,4-N-acetylglucosaminyltransferase: pomgnt2 (307173012).
Step 3: (GlcNAc)1 (Man)1 (Ser/Thr)1 => O-mannose core M3. G13087 + UDP-N-acetyl-D-galactosamine <=> O-mannose core M3 + UDP (R12292, EC 2.4.1.313). Catalysed by beta-1,3-N-acetylgalactosaminyltransferase 2: b3galnt2 (307149378).
Step 4: O-mannose core M3 => Phospho-core M3. O-mannose core M3 + ATP <=> Phospho-core M3 + ADP (R12293, EC 2.7.1.183). Catalysed by glycoprotein-mannosyl O6-kinase: pomk (307149177).
Step 5: New starting compound: CTP + D-Ribitol 5-phosphate => CDP-ribitol. Reaction R02921.
Step 6: CDP-ribitol + Phospho-core M3 => (GalNAc)1 (GlcNAc)1 (Man)1 (Rib-ol)1 (P)2 (Ser/Thr)1. Reaction R12294.
Step 7: (GalNAc)1 (GlcNAc)1 (Man)1 (Rib-ol)1 (P)2 (Ser/Thr)1 => (GalNAc)1 (GlcNAc)1 (Man)1 (Rib-ol)2 (P)3 (Ser/Thr)1. G13093 + CDP-ribitol <=> G13094 + CMP (R12295, EC 2.7.8.-). Catalysed by fukutin-related protein: fkrp (307166760).
Step 8: (GalNAc)1 (GlcNAc)1 (Man)1 (Rib-ol)2 (P)3 (Ser/Thr)1 => (GalNAc)1 (GlcNAc)1 (Man)1 (Rib-ol)2 (Xyl)1 (P)3 (Ser/Thr)1. Reaction R12244.
Step 9: (GalNAc)1 (GlcNAc)1 (Man)1 (Rib-ol)2 (Xyl)1 (P)3 (Ser/Thr)1 => (GalNAc)1 (GlcA)1 (GlcNAc)1 (Man)1 (Rib-ol)2 (Xyl)1 (P)3 (Ser/Thr)1. G13095 + UDP-D-glucuronate <=> G13096 + UDP (R12296, EC 2.4.1.-). Catalysed by beta-1,4-glucuronyltransferase 1: b4gat1 (307156358).
Step 10: (GalNAc)1 (GlcA)1 (GlcNAc)1 (Man)1 (Rib-ol)2 (Xyl)1 (P)3 (Ser/Thr)1 => (GalNAc)1 (GlcA)1 (GlcNAc)1 (Man)1 (Rib-ol)2 (Xyl)2 (P)3 (Ser/Thr)1. G13096 + UDP-D-xylose <=> G13097 + UDP (R12297, EC 2.4.2.-). Catalysed by glycosyltransferase-like protein LARGE: large1 (307157122), large2 (307160342).
Step 11: (GalNAc)1 (GlcA)1 (GlcNAc)1 (Man)1 (Rib-ol)2 (Xyl)2 (P)3 (Ser/Thr)1 => (GalNAc)1 (GlcA)2 (GlcNAc)1 (Man)1 (Rib-ol)2 (Xyl)2 (P)3 (Ser/Thr)1. G13097 + UDP-D-glucuronate <=> G13098 + UDP (R12298, EC 2.4.1.-). Catalysed by glycosyltransferase-like protein LARGE: large1, large2.

## Further reactions
  (Man)1 (Ser/Thr)1 => (GlcNAc)1 (Man)1 (Ser/Thr)1. UDP-N-acetyl-D-glucosamine + G13027 <=> UDP + G13026 (R07619, EC 2.4.1.-). Catalysed by beta-1,2-N-acetylglucosaminyltransferase: pomgnt1 (307165813).

## Other genes on the map
  st3gal3b (307162031): N-acetyllactosaminide alpha-2,3-sialyltransferase (sialyltransferase 6) [K00781; EC 2.4.3.6]
  st3gal3a (307165362): N-acetyllactosaminide alpha-2,3-sialyltransferase (sialyltransferase 6) [K00781; EC 2.4.3.6]
  fut9a (307147934): 4-galactosyl-N-acetylglucosaminide 3-alpha-L-fucosyltransferase [K03663; EC 2.4.1.152]
  b4galt1l (307171767): beta-1,4-galactosyltransferase 1 [K07966; EC 2.4.1.22, 2.4.1.90, 2.4.1.38, 2.4.1.-]
  b4galt2 (307161491): beta-1,4-galactosyltransferase 2 [K07967; EC 2.4.1.22, 2.4.1.90, 2.4.1.38, 2.4.1.-]
  b4galt3 (307145875): beta-1,4-galactosyltransferase 3 [K07968; EC 2.4.1.90, 2.4.1.38, 2.4.1.-]
  LOC307172173 (307172173): beta-1,4-galactosyltransferase 3 [K07968; EC 2.4.1.90, 2.4.1.38, 2.4.1.-]
  b3gat2 (307149438): galactosylgalactosylxylosylprotein 3-beta-glucuronosyltransferase 2 [K10157; EC 2.4.1.135]
